# Redox homeostasis > glutathione-based redox regulation > glutathione S-transferase activities > class phi glutathione S-transferase

Organism: Brachypodium distachyon
Source: MapMan bin assignment (PLAZA 5.0)

Genes assigned to this bin (21):
- LOC100846543 (glutathione S-transferase F10)
- LOC100846854 (glutathione S-transferase F8, chloroplastic)
- LOC100837377 (glutathione S-transferase 4)
- LOC100837579 (glutathione S-transferase F10)
- LOC100839233 (mucin-19)
- LOC100831129 (glutathione S-transferase 1)
- LOC100838584 (probable glutathione S-transferase GSTF1)
- LOC100828479 (probable glutathione S-transferase GSTF1)
- LOC100837592 (probable glutathione S-transferase GSTF1)
- LOC100842836 (glutathione S-transferase 3)
- Bradi1g76061
- LOC100838691 (glutathione S-transferase 4)
- LOC100827274 (glutathione S-transferase 4)
- LOC100835322 (glutathione S-transferase 4)
- LOC100843141 (glutathione S-transferase 3)
- LOC100830816 (glutathione S-transferase 3)
- LOC100837288 (probable glutathione S-transferase GSTF2)
- LOC100835012 (probable glutathione S-transferase GSTF1)
- LOC100841218 (probable glutathione S-transferase GSTF1)
- LOC100838286 (probable glutathione S-transferase GSTF1)
- LOC100837677 (glutathione S-transferase 4)

Identifier: 10.3.3.4
Parent bin: Redox homeostasis > glutathione-based redox regulation > glutathione S-transferase activities
